L-histidine biosynthesis in Duganella flavida

Class: Amino-acid biosynthesis. Proteins placed by automatic annotation (unreviewed entries).

Sub-pathway: L-histidine from 5-phospho-alpha-D-ribose 1-diphosphate
Step 1 of 9: ATP phosphoribosyltransferase (EC 2.4.2.17). Genes: hisG (GTP46_08935, A0A6L8K973)
  1-(5-phospho-beta-D-ribosyl)-ATP + diphosphate = 5-phospho-alpha-D-ribose 1-diphosphate + ATP [RHEA:18473]
Step 2 of 9: phosphoribosyl-ATP diphosphatase (EC 3.6.1.31). Genes: hisE (GTP46_08890, A0A6L8K5I5)
  1-(5-phospho-beta-D-ribosyl)-ATP + H2O = 1-(5-phospho-beta-D-ribosyl)-5'-AMP + diphosphate + H(+) [RHEA:22828]
Step 3 of 9: phosphoribosyl-AMP cyclohydrolase (EC 3.5.4.19); phosphoribosyl-ATP diphosphatase (EC 3.6.1.31). Genes: hisI (GTP46_08895, A0A6L8K685)
  1-(5-phospho-beta-D-ribosyl)-5'-AMP + H2O = 1-(5-phospho-beta-D-ribosyl)-5-[(5-phospho-beta-D-ribosylamino)methylideneamino]imidazole-4-carboxamide [RHEA:20049]
  1-(5-phospho-beta-D-ribosyl)-ATP + H2O = 1-(5-phospho-beta-D-ribosyl)-5'-AMP + diphosphate + H(+) [RHEA:22828]
Step 4 of 9: 1-(5-phosphoribosyl)-5-[(5-phosphoribosylamino)methylideneamino]imidazole-4-carboxamide isomerase (EC 5.3.1.16). Genes: hisA (GTP46_08905, A0A6L8KA35)
  1-(5-phospho-beta-D-ribosyl)-5-[(5-phospho-beta-D-ribosylamino)methylideneamino]imidazole-4-carboxamide = 5-[(5-phospho-1-deoxy-D-ribulos-1-ylimino)methylamino]-1-(5-phospho-beta-D-ribosyl)imidazole-4-carboxamide [RHEA:15469]
Step 5 of 9: imidazole glycerol-phosphate synthase (EC 4.3.2.10). Genes: hisF (GTP46_08900, A0A6L8KE75)
  5-[(5-phospho-1-deoxy-D-ribulos-1-ylimino)methylamino]-1-(5-phospho-beta-D-ribosyl)imidazole-4-carboxamide + L-glutamine = D-erythro-1-(imidazol-4-yl)glycerol 3-phosphate + 5-amino-1-(5-phospho-beta-D-ribosyl)imidazole-4-carboxamide + L-glutamate + H(+) [RHEA:24793]
Step 5 of 9: imidazole glycerol-phosphate synthase (EC 4.3.2.10); glutaminase (EC 3.5.1.2). Genes: hisH (GTP46_08910, A0A6L8K5G5)
  5-[(5-phospho-1-deoxy-D-ribulos-1-ylimino)methylamino]-1-(5-phospho-beta-D-ribosyl)imidazole-4-carboxamide + L-glutamine = D-erythro-1-(imidazol-4-yl)glycerol 3-phosphate + 5-amino-1-(5-phospho-beta-D-ribosyl)imidazole-4-carboxamide + L-glutamate + H(+) [RHEA:24793]
  L-glutamine + H2O = L-glutamate + NH4(+) [RHEA:15889]
Step 6 of 9: imidazoleglycerol-phosphate dehydratase (EC 4.2.1.19). Genes: hisB (GTP46_08915, A0A6L8KA88)
  D-erythro-1-(imidazol-4-yl)glycerol 3-phosphate = 3-(imidazol-4-yl)-2-oxopropyl phosphate + H2O [RHEA:11040]
Step 7 of 9: histidinol-phosphate transaminase (EC 2.6.1.9). Genes: hisC (GTP46_08920, A0A6L8K701), hisC (GTP46_18585, A0A6L8KDC0), hisC (GTP46_25950, A0A6L8KIP5)
  L-histidinol phosphate + 2-oxoglutarate = 3-(imidazol-4-yl)-2-oxopropyl phosphate + L-glutamate [RHEA:23744]
Step 9 of 9: histidinol dehydrogenase (EC 1.1.1.23). Genes: hisD (GTP46_08930, A0A6L8K866)
  L-histidinol + 2 NAD(+) + H2O = L-histidine + 2 NADH + 3 H(+) [RHEA:20641]

Not placed at a step:
Other members. Genes: hisZ (GTP46_22080, A0A6L8KE83)
